Nucleotide excision repair - Atta cephalotes (leaf cutting ant)
KEGG pathway acep03420
Organism: Atta cephalotes (leaf cutting ant) (Eukaryotes > Animals > Insects > Hymenoptera)
Derived from the reference map by orthology, which does not show that the pathway is active here.
Class: Genetic Information Processing > Replication and repair

## Genes
  Roc1a (105626311): RING-box protein 1A [K03868; EC 2.3.2.32]
  Cul4 (105620001): cullin-4B [K10609]
  pic (105620686): DNA damage-binding protein 1 [K10610]
  Xpc (105620576): DNA repair protein complementing XP-C cells homolog [K10838]
  Rad23 (105624193): UV excision repair protein RAD23 homolog B [K10839]
  105618971: DNA excision repair protein ERCC-6-like [K10841]
  RpII215 (105620252): DNA-directed RNA polymerase II subunit RPB1 [K03006; EC 2.7.7.6]
  RpII140 (105622040): DNA-directed RNA polymerase II subunit RPB2 [K03010; EC 2.7.7.6]
  RpII33 (105619896): DNA-directed RNA polymerase II subunit RPB3 [K03011]
  Polr2D (105624475): DNA-directed RNA polymerase II 16 kDa polypeptide [K03012]
  Rpb5 (105619052): DNA-directed RNA polymerases I, II, and III subunit RPABC1 [K03013]
  RpII18 (105622297): DNA-directed RNA polymerases I, II, and III subunit RPABC2 [K03014]
  Rpb7 (105619622): DNA-directed RNA polymerase II subunit RPB7 isoform X1 [K03015]
  Rpb8 (105620560): DNA-directed RNA polymerases I, II, and III subunit RPABC3 [K03016]
  RpII15 (105623577): DNA-directed RNA polymerase II subunit RPB9 [K03017]
  Rpb10 (105618935): DNA-directed RNA polymerases I, II, and III subunit RPABC5 [K03007]
  Rpb12 (105622846): DNA-directed RNA polymerases I, II, and III subunit RPABC4-like isoform X1 [K03009]
  105622847: DNA-directed RNA polymerases I, II, and III subunit RPABC4-like [K03009]
  Rpb11 (105627107): DNA-directed RNA polymerase II subunit RPB11 [K03008]
  Polr2M (105618753): DNA-directed RNA polymerase II subunit GRINL1A [K21987]
  Cdk7 (105620401): cyclin-dependent kinase 7 [K02202; EC 2.7.11.22, 2.7.11.23]
  Mat1 (105619382): CDK-activating kinase assembly factor MAT1 [K10842]
  CycH (105618466): cyclin-H [K06634]
  hay (105624771): DNA excision repair protein haywire isoform X1 [K10843; EC 5.6.2.4]
  Xpd (105617050): TFIIH basal transcription factor complex helicase XPD subunit [K10844; EC 5.6.2.3]
  Tfb5 (105624909): general transcription factor IIH subunit 5 [K10845]
  Tfb1 (105617088): LOW QUALITY PROTEIN: general transcription factor IIH subunit 1 [K03141]
  Ssl1 (105624970): general transcription factor IIH subunit 2 [K03142]
  Tfb4 (105620032): general transcription factor IIH subunit 3 [K03143]
  mrn (105627099): general transcription factor IIH subunit 4 [K03144]
  mus201 (105623780): DNA repair protein complementing XP-G cells [K10846]
  Xpac (105625089): DNA repair protein complementing XP-A cells homolog [K10847]
  RpA-70 (105620230): replication protein A 70 kDa DNA-binding subunit [K07466]
  RPA2 (105623024): replication protein A 32 kDa subunit [K10739]
  105618821: uncharacterized protein LOC105618821 [K10740]
  mei-9 (105625745): LOW QUALITY PROTEIN: DNA repair endonuclease XPF [K10848; EC 3.1.-.-]
  Ercc1 (105619747): DNA excision repair protein ERCC-1 [K10849]
  DNApol-delta (105617184): DNA polymerase delta catalytic subunit [K02327; EC 2.7.7.7]
  105618562: DNA polymerase delta small subunit-like [K02328]
  105620199: DNA polymerase delta subunit 2-like [K02328]
  105626100: LOW QUALITY PROTEIN: DNA polymerase delta subunit 3-like [K03504]
  105626211: DNA polymerase delta subunit 3-like [K03504]
  DNApol-epsilon255 (105617488): DNA polymerase epsilon catalytic subunit A [K02324; EC 2.7.7.7]
  DNApol-epsilon58 (105617595): DNA polymerase epsilon subunit 2 [K02325; EC 2.7.7.7]
  Chrac-14 (105626047): DNA polymerase epsilon subunit 3 [K02326; EC 2.7.7.7]
  PolE4 (105627473): LOW QUALITY PROTEIN: DNA polymerase epsilon subunit 4-like [K03506; EC 2.7.7.7]
  PCNA (105617623): proliferating cell nuclear antigen [K04802]
  Gnf1 (105625807): replication factor C subunit 1 [K10754]
  105621647: replication factor C subunit 4 [K10755]
  RfC4 (105618239): replication factor C subunit 2 [K10755]
  RfC3 (105624122): replication factor C subunit 5 [K10756]
  RfC38 (105621496): replication factor C subunit 3 [K10756]
  DNAlig1 (105619094): DNA ligase 1 [K10747; EC 6.5.1.1, 6.5.1.6, 6.5.1.7]
